Organism: Endobacterium cereale. Proteins placed by automatic annotation (unreviewed entries).

Sub-pathway: dTMP from thymine
Step 1 of 2: thymidine phosphorylase (EC 2.4.2.4); pyrimidine-nucleoside phosphorylase (EC 2.4.2.2). Genes: deoA (GAO09_02160, A0A6A8A4Z3)
  thymidine + phosphate = 2-deoxy-alpha-D-ribose 1-phosphate + thymine [RHEA:16037]

Pathway: dTMP biosynthesis via salvage pathway (pyrimidine metabolism) in Endobacterium cereale.
